Carbohydrate-active enzymes of one genome, by CAZy family (locus or protein name [GenBank protein]).
Glycoside Hydrolases (GH) in 11 proteins; GlycosylTransferases (GT) in 24 proteins; Carbohydrate Esterases (CE) in 5 proteins

GH3
  ACLI1Q_002223 [XMN47315.1]
GH13
  ACLI1Q_000584 [XMN45755.1]
GH25
  ACLI1Q_001107 [XMN46260.1]
GH32
  ACLI1Q_000414 [XMN45587.1]
  ACLI1Q_001010 [XMN46166.1]
GH76
  ACLI1Q_002167 [XMN47263.1]
GHnc
  ACLI1Q_001554 (fragment) [XMN46681.1]
  ACLI1Q_000796 [XMN45958.1]
  ACLI1Q_000929 [XMN46089.1]
  ACLI1Q_000879 [XMN46039.1]
  ACLI1Q_000812 [XMN45974.1]
GT2
  ACLI1Q_000632 [XMN45802.1]
  ACLI1Q_002254 [XMN47344.1]
  ACLI1Q_000121 [XMN45322.1]
  ACLI1Q_001293 [XMN46431.1]
GT4
  ACLI1Q_000342 [XMN45520.1]
  ACLI1Q_002230 [XMN47322.1]
  ACLI1Q_001441 [XMN46577.1]
  ACLI1Q_000283 (MshA) [XMN45466.1]
  ACLI1Q_001698 [XMN46824.1]
GT20
  ACLI1Q_002063 [XMN47163.1]
GT28
  ACLI1Q_001675 (MurG) [XMN46801.1]
GT39
  ACLI1Q_000872 [XMN46032.1]
GT51
  ACLI1Q_000206 [XMN45395.1]
  ACLI1Q_002321 [XMN47408.1]
GT53
  ACLI1Q_000113 [XMN45314.1]
GT81
  ACLI1Q_001006 [XMN46162.1]
GT85
  ACLI1Q_000114 [XMN45315.1]
GT87
  ACLI1Q_001134 [XMN46286.1]
  ACLI1Q_002140 [XMN47236.1]
  ACLI1Q_001694 [XMN46820.1]
GT89
  ACLI1Q_002251 [XMN47341.1]
GT119
  ACLI1Q_001676 [XMN46802.1]
  ACLI1Q_000054 [XMN45259.1]
GTnc
  ACLI1Q_001458 [XMN46587.1]
CE1
  ACLI1Q_002250 [XMN47340.1]
CE4
  ACLI1Q_000019 [XMN45228.1]
CE9
  ACLI1Q_000033 [XMN45241.1]
CE14
  ACLI1Q_000945 (McA) [XMN46102.1]
  ACLI1Q_000990 [XMN46146.1]

Name of this entry: Corynebacterium sp. LaCa191.